EMBL GEMs Nitrosospira lacus APG3: Transport
Organism: Nitrosospira lacus APG3
36 reactions and 18 genes.
The model file names no subsystems; reactions are grouped by the subsystem or pathway that their identifiers have in BiGG, VMH, KEGG or MetaCyc, so a group may be only a fragment of its pathway.

reaction | equation | compartment | EC | gene rule | PMID
4 aminobenzoate extracellular to cytosol | 4-Aminobenzoate [extracellular space] ⇌ 4-Aminobenzoate [cytosol] | several | - | - | -
Calcium efflux  via ABC system | ATP [cytosol] + Calcium [cytosol] + H2O [cytosol] → ADP [cytosol] + H+ [cytosol] + Phosphate [cytosol] + Calcium [extracellular space] | several | 3.6.3, 3.6.3.8 | WP_004174214.1 | -
Cadminum transport out via antiport | Cadmium [cytosol] + H+ [extracellular space] + Potassium [extracellular space] → H+ [cytosol] + Potassium [cytosol] + Cadmium [extracellular space] | several | - | WP_004174163.1 | -
Citrulline reversible transport via proton symport | H+ [extracellular space] + L-Citrulline [extracellular space] ⇌ L-Citrulline [cytosol] + H+ [cytosol] | several | - | - | -
Citrate transport in via Ni complex | Citrate [extracellular space] + H+ [extracellular space] + Nickel [extracellular space] → Citrate [cytosol] + H+ [cytosol] + Nickel [cytosol] | several | - | - | -
CMP transport inout via proton symport | CMP [extracellular space] + H+ [extracellular space] ⇌ CMP [cytosol] + H+ [cytosol] | several | - | - | -
COAt | Coenzyme A [extracellular space] ⇌ Coenzyme A [cytosol] | several | - | - | -
Chromate transport out via proton antiport | H+ [extracellular space] + Chromate [cytosol] → H+ [cytosol] + Chromate [extracellular space] | several | - | - | -
Copper export via ATPase | ATP [cytosol] + Cu2+ [cytosol] + H2O [cytosol] → ADP [cytosol] + H+ [cytosol] + Phosphate [cytosol] + Cu2+ [extracellular space] | several | 3.6.3.4 | WP_004174704.1 or WP_004177765.1 or WP_004179625.1 | -
Dextrin transport in via proton symport | H+ [extracellular space] + Dextrin [extracellular space] → H+ [cytosol] + Dextrin [cytosol] | several | - | - | -
Iron (II) transport via ABC system | ATP [cytosol] + H2O [cytosol] + Fe2+ [extracellular space] → ADP [cytosol] + Fe2+ [cytosol] + H+ [cytosol] + Phosphate [cytosol] | several | - | WP_004174864.1 or WP_004177895.1 | -
L glutamate transport via proton symport  reversible | L-Glutamate [extracellular space] + H+ [extracellular space] ⇌ L-Glutamate [cytosol] + H+ [cytosol] | several | - | WP_004176361.1 | -
Glycogen transport in | Glycogen [extracellular space] → Glycogen [cytosol] | several | - | - | -
Glycerol transport via uniport (facilitated diffusion) | Glycerol [extracellular space] → Glycerol [cytosol] | several | - | WP_004179395.1 | -
H2CO3TP | Carbonic acid [extracellular space] ⇌ Carbonic acid [cytosol] | several | - | - | -
Hexadecanoate transport via proton symport | H+ [periplasm] + Hexadecanoate (n-C16:0) [periplasm] → H+ [cytosol] + Hexadecanoate (n-C16:0) [cytosol] | several | - | WP_004175092.1 or WP_004177187.1 | -
Ydroxyphenylacetate transport in via proton symporter | H+ [extracellular space] + 4-Hydroxyphenylacetate [extracellular space] ⇌ H+ [cytosol] + 4-Hydroxyphenylacetate [cytosol] | several | - | - | -
Indoleacetaldehyde transport  extracellular | Indole 3 acetaldehyde [cytosol] ⇌ Indole 3 acetaldehyde [extracellular space] | several | - | - | -
L-leucine transport in via sodium symport | L-Leucine [periplasm] + Sodium [periplasm] ⇌ L-Leucine [cytosol] + Sodium [cytosol] | several | - | - | -
MALTHPabc | ATP [cytosol] + H2O [cytosol] + Maltoheptaose [extracellular space] → ADP [cytosol] + H+ [cytosol] + Maltoheptaose [cytosol] + Phosphate [cytosol] | several | - | - | -
Malate transport via diffusion (periplasm to cytosol) | H+ [periplasm] + L-Malate [periplasm] ⇌ H+ [cytosol] + L-Malate [cytosol] | several | - | - | -
MAN1P transport inout via proton symport | H+ [extracellular space] + D-Mannose 1-phosphate [extracellular space] ⇌ H+ [cytosol] + D-Mannose 1-phosphate [cytosol] | several | - | - | -
Magnesium transport via ABC system | ATP [cytosol] + H2O [cytosol] + Magnesium [extracellular space] → ADP [cytosol] + H+ [cytosol] + Magnesium [cytosol] + Phosphate [cytosol] | several | 3.6.3.2 | WP_004176713.1 | -
Magnesium transport in/out via permease (no H+) | Magnesium [extracellular space] → Magnesium [cytosol] | several | - | WP_004174606.1 | -
O-antigen unit (O5) translocase | H+ [periplasm] + Undecaprenyl diphosphate galactose-rhamnose-mannose-abequose-acetyl [cytosol] → H+ [cytosol] + Undecaprenyl diphosphate galactose-rhamnose-mannose-abequose-acetyl [periplasm] | several | - | - | -
O-antigen unit (O5) translocase | Undecaprenyl diphosphate galactose-rhamnose-mannose-abequose-acetyl [periplasm] → Undecaprenyl diphosphate galactose-rhamnose-mannose-abequose-acetyl [extracellular space] | several | - | - | -
Octadecanoate transport via proton symport | H+ [periplasm] + Octadecanoate (n-C18:0) [periplasm] → H+ [cytosol] + Octadecanoate (n-C18:0) [cytosol] | several | - | WP_004181119.1 | -
Octadecenoate transport via proton symport | H+ [periplasm] + Octadecenoate (n-C18:1) [periplasm] → H+ [cytosol] + Octadecenoate (n-C18:1) [cytosol] | several | - | WP_004181119.1 | -
Phosphate transport via ABC system | ATP [cytosol] + H2O [cytosol] + Phosphate [extracellular space] → ADP [cytosol] + H+ [cytosol] + 2 Phosphate [cytosol] | several | 3.6.3.27 | WP_004179108.1 or (WP_004175754.1 and WP_004175756.1 and WP_004175758.1 and WP_004179108.1) | -
Spermidine transport via ABC system | ATP [cytosol] + H2O [cytosol] + Spermidine [extracellular space] → ADP [cytosol] + H+ [cytosol] + Phosphate [cytosol] + Spermidine [cytosol] | several | 3.6.3.31 | - | -
Spermidine transport in via proton symport | H+ [periplasm] + Spermidine [periplasm] → H+ [cytosol] + Spermidine [cytosol] | several | - | - | -
Sulfur diffusion | Sulfur [extracellular space] ⇌ Sulfur [cytosol] | several | - | none (spontaneous) | -
Thymine transport inout via proton symport | H+ [extracellular space] + Thymine [extracellular space] ⇌ H+ [cytosol] + Thymine [cytosol] | several | - | - | -
Trehalose transport via PEP:Pyr PTS | Phosphoenolpyruvate [cytosol] + Trehalose [extracellular space] → Pyruvate [cytosol] + Alpha,alpha'-Trehalose 6-phosphate [cytosol] | several | 2.7.1.69 | - | -
Tetradecanoate transport via proton symport | H+ [periplasm] + Tetradecanoate (n-C14:0) [periplasm] → H+ [cytosol] + Tetradecanoate (n-C14:0) [cytosol] | several | - | - | -
Zinc transport out via antiport | Zinc [cytosol] + H+ [extracellular space] + Potassium [extracellular space] → H+ [cytosol] + Potassium [cytosol] + Zinc [extracellular space] | several | - | WP_004174163.1 | -

Genes: WP_004174214.1, WP_004174163.1, WP_004174704.1, WP_004177765.1, WP_004179625.1, WP_004174864.1, WP_004177895.1, WP_004176361.1, WP_004179395.1, WP_004175092.1, WP_004177187.1, WP_004176713.1, WP_004174606.1, WP_004181119.1, WP_004179108.1, WP_004175754.1, WP_004175756.1, WP_004175758.1